Anaplerotic Reactions in Brevibacterium yomogidense B Co 03 10
Subsystem of EMBL GEMs Brevibacterium yomogidense B Co 03 10, a genome-scale metabolic model of Brevibacterium yomogidense B Co 03 10. It holds 5 reactions and 6 genes.
The model file names no subsystems; reactions are grouped by the subsystem or pathway that their identifiers have in BiGG, VMH, KEGG or MetaCyc, so a group may be only a fragment of its pathway.

1. Isocitrate lyase (ICL), EC 4.1.3.1
   Isocitrate → Glyoxylate + Succinate  (cytosol)
   Genes: WP_087003247.1

2. Malate synthase (MALS), EC 2.3.3.9
   Acetyl-CoA + Glyoxylate + H2O → CoA + H+ + L-Malate  (cytosol)
   Genes: WP_087008271.1

3. Inorganic diphosphatase (PPA), EC 3.6.1.1
   H2O + Diphosphate → H+ + 2 Phosphate  (cytosol)
   Genes: WP_087007452.1 or WP_087009357.1 or WP_087009368.1

4. Inorganic triphosphatase (PPA2), EC 3.6.1.25
   H2O + Inorganic triphosphate → H+ + Phosphate + Diphosphate  (cytosol)
   Genes: WP_087009368.1

5. Phosphoenolpyruvate carboxykinase (PPCK), EC 4.1.1.49
   ATP + Oxaloacetate → ADP + CO2 + Phosphoenolpyruvate  (cytosol)
   Genes: WP_087002867.1